CO2 fixation into oxaloacetate (anaplerotic)

Organism: Oryza meridionalis
Source: OmeridionalisCyc enzyme list, placed on PMN pathways by enzyme name (computationally predicted pathway/genome database)

Steps:
1. CO2 + H2O <=> hydrogen carbonate + H+ (EC 4.2.1.1; RXN0-5224)
   enzyme: carbonic anhydrase, encoded by OMERI01G22180, OMERI06G24080, OMERI02G19070, OMERI03G27450, OMERI08G12500, OMERI09G09990, OMERI04G10480, OMERI11G03160
2. phosphoenolpyruvate + hydrogen carbonate => phosphate + oxaloacetate (EC 4.1.1.31; PEPCARBOX-RXN)
   enzyme: phosphoenolpyruvate carboxylase, encoded by OMERI01G12820, OMERI01G00210, OMERI08G10420, OMERI01G28630, OMERI09G04140

Genes (13): OMERI01G22180, OMERI06G24080, OMERI02G19070, OMERI03G27450, OMERI08G12500, OMERI09G09990, OMERI04G10480, OMERI11G03160, OMERI01G12820, OMERI01G00210, OMERI08G10420, OMERI01G28630, OMERI09G04140

Identifier: PWYQT-4429
Synonyms: CO2 fixation into oxaloacetic acid (anaplerotic)
Pathway class: CO2 Fixation
Evidence in the reference record: experimental
References: PMID 12913167

Summary (from the reference record of this pathway):
This anapleurotic pathway replenishes the intermediates of the TCA cycle II (plants and fungi). Whereas in the leaves of C4 and CAM plants, the phosphoenolpyruvate carboxylase catalyzes the primary fixation of atmospheric CO2, in most non-photosynthetic tissues and in the leaves of C3 plants, it is the major anapleurotic enzyme for the replenishement of intermediates of the TCA cycle via oxaloacetate. A number of genes have been identified in Arabidopsis thaliana that are predicted to encore phosphoenolpyruvate carboxylases [PMID 16283377]. However, to date, none of their gene products have been confirmed to catalyze the predicted activity.
